Organism: Candidatus Nitrospira inopinata. Proteins placed by automatic annotation (unreviewed entries).

Sub-pathway: L-glutamate 5-semialdehyde from L-glutamate
Step 1 of 2: glutamate 5-kinase (EC 2.7.2.11). Genes: proB (NITINOP_3167, A0A0S4L069)
  L-glutamate + ATP = L-glutamyl 5-phosphate + ADP [RHEA:14877]
Step 2 of 2: glutamate-5-semialdehyde dehydrogenase (EC 1.2.1.41). Genes: proA (NITINOP_2457, A0A0S4KTQ8), proA (NITINOP_2022, A0A0S4KZ62)
  L-glutamate 5-semialdehyde + phosphate + NADP(+) = L-glutamyl 5-phosphate + NADPH + H(+) [RHEA:19541]

Sub-pathway: L-proline from L-glutamate 5-semialdehyde
Step 1 of 1: pyrroline-5-carboxylate reductase (EC 1.5.1.2). Genes: proC (NITINOP_0287, A0A0S4KNC4)
  L-proline + NAD(+) = (S)-1-pyrroline-5-carboxylate + NADH + 2 H(+) [RHEA:14105]
  L-proline + NADP(+) = (S)-1-pyrroline-5-carboxylate + NADPH + 2 H(+) [RHEA:14109]

Pathway: L-proline biosynthesis (amino-acid biosynthesis) in Candidatus Nitrospira inopinata.
